Cell cycle organisation > DNA replication > preinitiation > origin recognition complex > component ORC4
Durio zibethinus, MapMan bin assignment (PLAZA 5.0)

Identifier: 13.2.1.1.4
Parent bin: Cell cycle organisation > DNA replication > preinitiation > origin recognition complex

Genes assigned to this bin (1):
- Duzib106G1906
